Organism: Citricoccus muralis. Proteins placed by automatic annotation (unreviewed entries).

Sub-pathway: FMN from riboflavin (ATP route)
Step 1 of 1: riboflavin kinase (EC 2.7.1.26); FAD synthase (EC 2.7.7.2). Genes: C8E99_0335 (A0A3D9L8Y7)
  riboflavin + ATP = FMN + ADP + H(+) [RHEA:14357]
  FMN + ATP + H(+) = FAD + diphosphate [RHEA:17237]

Pathway: FMN biosynthesis (cofactor biosynthesis) in Citricoccus muralis.
